Thiamine biosynthesis

Organism: Brassica napus
Source: Plant Reactome R-BNA-1119629; GO: thiamine biosynthetic process (GO:0009228)

Inferred computationally, by protein orthology, from the curated rice pathway; names of forms and residue numbers follow that pathway's proteins.

Parent pathway: Cofactor biosyntheses

Steps, following the curated links (steps without a link are placed after those that make their inputs):

1. phosphomethylpyrimidine kinase
Equation: hydroxymethylpyrimidine phosphate + ATP -> 4-amino-5-hydroxymethyl-2-methylpyrimidine-pyrophosphate + ADP
Location: cytosol
Catalysed by: Homologues of phosphomethylpyrimidine kinase/thiamin-phosphate pyrophosphorylase (LOC_OS12G09000.1), phosphomethylpyrimidine kinase activity (EC 2.7.4.7)
Where:
  hydroxymethylpyrimidine phosphate = 4-amino-2-methyl-5-phosphooxymethylpyrimidine
  4-amino-5-hydroxymethyl-2-methylpyrimidine-pyrophosphate = 4-amino-2-methyl-5-diphosphooxymethylpyrimidine
  Homologues of phosphomethylpyrimidine kinase/thiamin-phosphate pyrophosphorylase (LOC_OS12G09000.1) = any of GSBRNA2T00119449001, LOC106347538
Leads to: step 2

2. thiamine-phosphate diphosphorylase
Equation: 4-methyl-5-(beta-hydroxyethyl)thiazole phosphate + 4-amino-5-hydroxymethyl-2-methylpyrimidine-pyrophosphate -> TMP + PPi
Location: cytosol
Catalysed by: Homologues of phosphomethylpyrimidine kinase/thiamin-phosphate pyrophosphorylase (LOC_OS12G09000.1), thiamine-phosphate diphosphorylase activity (EC 2.5.1.3)
Where:
  4-methyl-5-(beta-hydroxyethyl)thiazole phosphate = 4-methyl-5-(2-phosphonooxyethyl)thiazole
  TMP = thiamine(1+) monophosphate

3. 1-deoxy-D-xylulose-5-phosphate synthase
Equation: D-glyceraldehyde-3-phosphate + PYR -> 1-deoxy-D-xylulose 5-phosphate + CO2
Location: cytosol
Catalysed by: 1-deoxy-D-xylulose-5-phosphate synthase, 1-deoxy-D-xylulose-5-phosphate synthase activity (EC 2.2.1.7)
Where:
  D-glyceraldehyde-3-phosphate = glyceraldehyde 3-phosphate
  PYR = pyruvate
  1-deoxy-D-xylulose-5-phosphate synthase = any of Homologues of transketolase (LOC_OS05G33840.1), Homologues of transketolase (LOC_OS06G05100.1)
  Homologues of transketolase (LOC_OS05G33840.1) = any of GSBRNA2T00042744001, LOC106389378, GSBRNA2T00151218001, GSBRNA2T00005029001, LOC111214189, GSBRNA2T00031449001
  Homologues of transketolase (LOC_OS06G05100.1) = any of GSBRNA2T00135808001, GSBRNA2T00104082001
Leads on, in another pathway, to: 2-C-methyl-D-erythritol-4-phosphate+NADP+->1-deoxy-D-xylulose 5-phosphate+NADPH (in Methylerythritol phosphate pathway)

Genes (10): GSBRNA2T00005029001, GSBRNA2T00031449001, GSBRNA2T00042744001, GSBRNA2T00104082001, GSBRNA2T00119449001, GSBRNA2T00135808001, GSBRNA2T00151218001, LOC106347538, LOC106389378, LOC111214189